6-hydroxymethyl-dihydropterin diphosphate biosynthesis I in Ectocarpus crouaniorum
Subsystem of 16bestgem Ectocarpus crouaniorum 2c MALE, a genome-scale metabolic model of Ectocarpus crouaniorum. It holds 4 reactions and 3 genes.

- GTP + H2O => H+ + formate + 7,8-dihydroneopterin 3'-triphosphate in the cytosol. GTP 7,8-8,9-dihydrolase, encoded by E_crouaniorum_2c_M_contig2_5718_1.
- 7,8-dihydroneopterin 3'-triphosphate + H2O => diphosphate + H+ + 7,8-dihydroneopterin 3'-phosphate in the cytosol. dihydroneopterin triphosphate pyrophosphohydrolase, encoded by E_crouaniorum_2c_M_contig65_15990_1.
- D-erythro-7,8-dihydroneopterin => glycolaldehyde + 6-(hydroxymethyl)-7,8-dihydropterin in the cytosol. 2-Amino-4-hydroxy-6-(D-erythro-1,2,3-trihydroxypropyl)-7,8-, encoded by E_crouaniorum_2c_M_contig1_28_1.
- 6-(hydroxymethyl)-7,8-dihydropterin + ATP => H+ + (7,8-dihydropterin-6-yl)methyl diphosphate + AMP in the cytosol. ATP:2-amino-4-hydroxy-6-hydroxymethyl-7,8-dihydropteridine, encoded by E_crouaniorum_2c_M_contig1_28_1.

Genes: E_crouaniorum_2c_M_contig2_5718_1, E_crouaniorum_2c_M_contig1_28_1, E_crouaniorum_2c_M_contig65_15990_1